A KEGG organism pathway
Organism: Francisella adeliensis (Prokaryotes > Bacteria > other Gammaproteobacteria > Francisella)
Derived from the reference map by orthology, which does not show that the pathway is active here.

[Reaction sequence 1 (genes listed for only part of it)]
1) Acetyl-CoA + Oxaloacetate <=> Citrate. Citrate + CoA <=> Acetyl-CoA + H2O + Oxaloacetate (R00351, EC 2.3.3.1). Catalysed by citrate synthase: CDH04_09020.
2) Citrate <=> cis-Aconitate. Citrate <=> cis-Aconitate + H2O (R01325, EC 4.2.1.3). Catalysed by aconitate hydratase A / 2-methylisocitrate dehydratase: acnA (CDH04_00290).
3) cis-Aconitate <=> Isocitrate. Isocitrate <=> cis-Aconitate + H2O (R01900, EC 4.2.1.3). Catalysed by aconitate hydratase A / 2-methylisocitrate dehydratase: acnA.
4) Isocitrate => Glyoxylate. Reaction R00479. No gene is listed for this step.
5) Acetyl-CoA + Glyoxylate => (S)-Malate. Reaction R00472 or R00473 then R10612. No gene is listed for this step.
6) (S)-Malate <=> Oxaloacetate. (S)-Malate + NAD+ <=> Oxaloacetate + NADH + H+ (R00342, EC 1.1.1.37). Catalysed by malate dehydrogenase: CDH04_05670.

[Further reactions]
* 2-Phosphoglycolate => Glycolate. 2-Phosphoglycolate + H2O <=> Glycolate + Orthophosphate (R01334, EC 3.1.3.18). Catalysed by phosphoglycolate phosphatase: CDH04_04515.
* Hydrogen peroxide => Oxygen. 2 Hydrogen peroxide <=> Oxygen + 2 H2O (R00009, EC 1.11.1.6). Catalysed by catalase: CDH04_06655.
* Glycine => L-Serine. 5,10-Methylenetetrahydrofolate + Glycine + H2O <=> Tetrahydrofolate + L-Serine (R00945, EC 2.1.2.1). Catalysed by glycine hydroxymethyltransferase: glyA (CDH04_06285).
* Glycine => Ammonia. Glycine + Tetrahydrofolate + NAD+ <=> 5,10-Methylenetetrahydrofolate + Ammonia + CO2 + NADH + H+ (R01221, EC 1.4.1.27). Catalysed by glycine cleavage system P protein (glycine dehydrogenase) subunit 1: CDH04_03695; glycine cleavage system P protein (glycine dehydrogenase) subunit 2: CDH04_03700; dihydrolipoyl dehydrogenase: lpdA (CDH04_02515); glycine cleavage system T protein (aminomethyltransferase): gcvT (CDH04_03685); glycine cleavage system H protein: gcvH (CDH04_03690), gcvH (CDH04_06825).
* L-Glutamate => L-Glutamine. ATP + L-Glutamate + Ammonia <=> ADP + Orthophosphate + L-Glutamine (R00253, EC 6.3.1.2). Catalysed by glutamine synthetase: CDH04_07055, CDH04_08090.
* D-Glycerate => 2-Phospho-D-glycerate. D-Glycerate + ATP <=> 2-Phospho-D-glycerate + ADP (R08572, EC 2.7.1.165). Catalysed by glycerate 2-kinase: CDH04_04170.
* Acetate => Acetyl-CoA. ATP + Acetate + CoA <=> AMP + Diphosphate + Acetyl-CoA (R00235, EC 6.2.1.1). Catalysed by acetyl-CoA synthetase: acs (CDH04_03195).
* 4-Hydroxy-2-oxoglutarate <=> Pyruvate + Glyoxylate (R00470, EC 4.1.3.42). Catalysed by 2-dehydro-3-deoxyphosphogluconate aldolase / (4S)-4-hydroxy-2-oxoglutarate aldolase: CDH04_02150.

The pathway described above: Glyoxylate and dicarboxylate metabolism - Francisella adeliensis
KEGG pathway fad00630
Class: Metabolism > Carbohydrate metabolism

[Modules complete in this genome]
* Glycine cleavage system (M00621)
